DTTP biosynthesis in Aquimarina amphilecti

Class: Pyrimidine metabolism. Proteins placed by automatic annotation (unreviewed entries).

Member: thymidylate synthase (EC 2.1.1.45). Genes: thyA (SAMN04487910_1888, A0A1H7MXE9)
  dUMP + (6R)-5,10-methylene-5,6,7,8-tetrahydrofolate = 7,8-dihydrofolate + dTMP [RHEA:12104]
